Organism: Dioscorea dumetorum
Source: MapMan bin assignment (PLAZA 5.0)

Genes assigned to this bin (3):
- DDU550G0632
- DDU784G0034
- DDU801G0031

MapMan bin: Amino acid metabolism > biosynthesis > aspartate family > aspartate-derived amino acids > isoleucine > valine/leucine/isoleucine aminotransferase
Identifier: 4.1.2.2.8.6
Parent bin: Amino acid metabolism > biosynthesis > aspartate family > aspartate-derived amino acids > isoleucine
